# Sulfur relay system - Engelhardtia mirabilis
KEGG pathway pbap04122
Organism: Engelhardtia mirabilis (Prokaryotes > Bacteria > Planctomycetota > Engelhardtia)
The steps and any description are KEGG's general ones. This genome's genes are matched to them by orthology.
Only part of this genome's gene assignments is listed here.
Class: Genetic Information Processing > Folding, sorting and degradation

Interactions and regulation (reference wiring, genes placed by orthology)
moaE1 binds moeB.
moaE1 activates moaE1.
nifS/iscS_1/iscS_2 activates moeB.

Genes
mnmA (Pla133_22410): tRNA-uridine 2-sulfurtransferase [K00566; EC 2.8.1.13]
thiS (Pla133_33400): sulfur carrier protein [K03154]
moaC2 (Pla133_24920): cyclic pyranopterin monophosphate synthase [K03637; EC 4.6.1.17]
moaA_2 (Pla133_23600): GTP 3',8-cyclase [K03639; EC 4.1.99.22]
mog (Pla133_16670): molybdopterin adenylyltransferase [K03831; EC 2.7.7.75]
nifS (Pla133_42180): cysteine desulfurase [K04487; EC 2.8.1.7]
iscS_1 (Pla133_43920): cysteine desulfurase [K04487; EC 2.8.1.7]
iscS_2 (Pla133_52510): cysteine desulfurase [K04487; EC 2.8.1.7]
moeB (Pla133_23780): molybdopterin-synthase adenylyltransferase [K21029; EC 2.7.7.80]
moaE1 (Pla133_30360): MoaE-MoaD fusion protein [K21142; EC 2.8.1.12]
